Ubiquinone biosynthesis in Cyclonatronum proteinivorum Omega

Genome GCF_003353065.1 (Other_Bacteria); 3 of 9 orthologous groups present.

- UbiH, 2-polyprenyl-6-methoxyphenol hydroxylase (COG0654; EC 1.14.13.240): CYPRO_RS04930 (WP_114983559.1, 388 aa)
  a 2-(all-trans-polyprenyl)phenol + NADPH + O2 + H(+) = a 3-(all-trans-polyprenyl)benzene-1,2-diol + NADP(+) + H2O
- AarF, Probable protein kinase of UbiI (COG0661): CYPRO_RS00285 (WP_114982591.1, 587 aa), CYPRO_RS02245 (WP_240644813.1, 444 aa)
- UbiG, 2-polyprenyl-6-hydroxyphenol methylase (COG2227; EC 2.1.1.222): CYPRO_RS00585 (WP_164682415.1, 257 aa), CYPRO_RS01325 (WP_114982820.1, 200 aa), CYPRO_RS04935 (WP_164682549.1, 217 aa), CYPRO_RS06260 (WP_114983787.1, 273 aa), CYPRO_RS13720 (WP_114985153.1, 315 aa), CYPRO_RS15015 (WP_114985395.1, 218 aa)
  a 3-(all-trans-polyprenyl)benzene-1,2-diol + S-adenosyl-L-methionine = a 2-methoxy-6-(all-trans-polyprenyl)phenol + S-adenosyl-L-homocysteine + H(+)
Not found in this genome: UbiC (COG3161), UbiA (COG0382), UbiD (COG0043), UbiX (COG0163), COQ7 (COG2941), COQ4 (COG5031)
